Organism: Avicennia marina
Source: MapMan bin assignment (PLAZA 5.0)

Genes assigned to this bin (2):
- MSTRG.23492
- MSTRG.2767

MapMan bin: External stimuli response > light > UV-B light > photoreceptor (UVR8)
Identifier: 26.1.3.1
Parent bin: External stimuli response > light > UV-B light
